CWF19L2: predicted functional interactions
Reactome functional interaction network. Organism: Homo sapiens.

- CWF19L2 has a predicted functional interaction (classifier score) with CWF19L1 (0.96).